# Pbr003240.1 targets

Organism: Pyrus bretschneideri
Source: PlantRegMap
Method: promoter motif matches that lie in conserved elements or pass the FunTFBS conservation filter

Targets with a functional binding site (FunTFBS) (5):
Pbr032597.1, Pbr022445.1, Pbr034428.1, Pbr012863.1, Pbr002244.1

Targets with a motif in a conserved element (18):
Pbr020911.1 Pbr037112.1 Pbr000314.1 Pbr006596.1 Pbr011699.1 Pbr028357.1 Pbr035962.1 Pbr012358.1 Pbr041237.1 Pbr003605.1 Pbr038830.1 Pbr021059.1 Pbr016460.1 Pbr039067.1 Pbr022671.1 Pbr042280.1 Pbr001917.3 Pbr014545.1
